# Insect hormone biosynthesis - Neoarius graeffei (lesser salmon catfish)
KEGG pathway ngra00981
Organism: Neoarius graeffei (lesser salmon catfish) (Eukaryotes > Animals > Fishes > Siluriformes)
Derived from the reference map by orthology, which does not show that the pathway is active here.
Class: Metabolism > Metabolism of terpenoids and polyketides

Reactions
- 2-trans,6-trans-Farnesal => Farnesoic acid. 2-trans,6-trans-Farnesal + NAD+ + H2O <=> Farnesoic acid + NADH + H+ (R08146, EC 1.2.1.3). Catalysed by aldehyde dehydrogenase (NAD+): aldh16a1 (132868993), 132872218, aldh3a2b (132895653), 132901476.
- Cholesterol => 7-Dehydrocholesterol. Cholesterol + Oxygen + NADH + H+ <=> 7-Dehydrocholesterol + NAD+ + 2 H2O (R11007, EC 1.14.19.21). Catalysed by cholesterol 7-desaturase: zgc:92275 (132894857).
- Cholesterol => 7-Dehydrocholesterol. Cholesterol + Oxygen + NADPH + H+ <=> 7-Dehydrocholesterol + NADP+ + 2 H2O (R11008, EC 1.14.19.21). Catalysed by cholesterol 7-desaturase: zgc:92275.
